Isopentenyl diphosphate biosynthesis via DXP pathway in Thiomonas bhubaneswarensis

Class: Isoprenoid biosynthesis. Proteins placed by automatic annotation (unreviewed entries).

Sub-pathway: isopentenyl diphosphate from 1-deoxy-D-xylulose 5-phosphate
Step 1 of 6: 1-deoxy-D-xylulose-5-phosphate reductoisomerase (EC 1.1.1.267). Genes: dxr (Ga0061069_107176, A0A0K6I678)
  2-C-methyl-D-erythritol 4-phosphate + NADP(+) = 1-deoxy-D-xylulose 5-phosphate + NADPH + H(+) [RHEA:13717]
Step 2 of 6: 2-C-methyl-D-erythritol 4-phosphate cytidylyltransferase (EC 2.7.7.60). Genes: ispD (Ga0061069_1156, A0A0K6IBP7)
  2-C-methyl-D-erythritol 4-phosphate + CTP + H(+) = 4-CDP-2-C-methyl-D-erythritol + diphosphate [RHEA:13429]
Step 3 of 6: 4-(cytidine 5'-diphospho)-2-C-methyl-D-erythritol kinase (EC 2.7.1.148). Genes: ispE (Ga0061069_103228, A0A0K6HY32)
  4-CDP-2-C-methyl-D-erythritol + ATP = 4-CDP-2-C-methyl-D-erythritol 2-phosphate + ADP + H(+) [RHEA:18437]
Step 4 of 6: 2-C-methyl-D-erythritol 2,4-cyclodiphosphate synthase (EC 4.6.1.12). Genes: ispF (Ga0061069_1157, A0A0K6IBN9)
  4-CDP-2-C-methyl-D-erythritol 2-phosphate = 2-C-methyl-D-erythritol 2,4-cyclic diphosphate + CMP [RHEA:23864]
Step 5 of 6: (E)-4-hydroxy-3-methylbut-2-enyl-diphosphate synthase (flavodoxin) (EC 1.17.7.3). Genes: ispG (Ga0061069_10574, A0A0K6I1V1)
  (2E)-4-hydroxy-3-methylbut-2-enyl diphosphate + oxidized [flavodoxin] + H2O + 2 H(+) = 2-C-methyl-D-erythritol 2,4-cyclic diphosphate + reduced [flavodoxin] [RHEA:43604]
Step 6 of 6: 4-hydroxy-3-methylbut-2-enyl diphosphate reductase (EC 1.17.7.4). Genes: ispH (Ga0061069_10499, A0A0K6HZU3)
  isopentenyl diphosphate + 2 oxidized [2Fe-2S]-[ferredoxin] + H2O = (2E)-4-hydroxy-3-methylbut-2-enyl diphosphate + 2 reduced [2Fe-2S]-[ferredoxin] + 2 H(+) [RHEA:24488]
  dimethylallyl diphosphate + 2 oxidized [2Fe-2S]-[ferredoxin] + H2O = (2E)-4-hydroxy-3-methylbut-2-enyl diphosphate + 2 reduced [2Fe-2S]-[ferredoxin] + 2 H(+) [RHEA:24825]
